Clusters of the STRING functional association network
Organism: Corchorus capsularis

Mixed, incl. RNA exonuclease REXO1/REXO3/REXO4-like, and Mitochondrial RNA catabolic process: CCACVL1_26430, CCACVL1_24994, CCACVL1_23809, CCACVL1_20742, CCACVL1_20489, CCACVL1_20261, CCACVL1_15410, CCACVL1_12818, CCACVL1_11299, CCACVL1_06951, CCACVL1_06378, CCACVL1_05630
PI Metabolism, and Synthesis of IP3 and IP4 in the cytosol: CCACVL1_30831, CCACVL1_30786, CCACVL1_30626, CCACVL1_30627, CCACVL1_29377, CCACVL1_29179, CCACVL1_27068, CCACVL1_26429, CCACVL1_25977, CCACVL1_24036, CCACVL1_23947, CCACVL1_23859, CCACVL1_23003, CCACVL1_22774, CCACVL1_21887, CCACVL1_21284, CCACVL1_20796, CCACVL1_20795, CCACVL1_20784, CCACVL1_20177, CCACVL1_18830, CCACVL1_18815, CCACVL1_17547, CCACVL1_17276, CCACVL1_17151, CCACVL1_17003, CCACVL1_16202, CCACVL1_16225, CCACVL1_15168, CCACVL1_14346, CCACVL1_14353, CCACVL1_12179, CCACVL1_10870, CCACVL1_10874, CCACVL1_10873, CCACVL1_10571, CCACVL1_10469, CCACVL1_08802, CCACVL1_07178, CCACVL1_07078, CCACVL1_06421, CCACVL1_05882, CCACVL1_05403, CCACVL1_05404, CCACVL1_05141, CCACVL1_03120, CCACVL1_02694, CCACVL1_00727
Inositol phosphate metabolism: CCACVL1_30786, CCACVL1_30626, CCACVL1_30627, CCACVL1_29377, CCACVL1_27068, CCACVL1_26429, CCACVL1_25977, CCACVL1_23859, CCACVL1_21887, CCACVL1_21284, CCACVL1_17547, CCACVL1_17276, CCACVL1_17151, CCACVL1_17003, CCACVL1_16202, CCACVL1_16225, CCACVL1_15168, CCACVL1_14346, CCACVL1_12179, CCACVL1_10870, CCACVL1_10874, CCACVL1_10873, CCACVL1_10571, CCACVL1_10469, CCACVL1_08802, CCACVL1_07178, CCACVL1_07078, CCACVL1_03120, CCACVL1_02694, CCACVL1_00727
Mixed, incl. Phosphatidylinositol-mediated signaling, and 1-phosphatidylinositol-4-phosphate 5-kinase activity: CCACVL1_30626, CCACVL1_30627, CCACVL1_29377, CCACVL1_26429, CCACVL1_25977, CCACVL1_23859, CCACVL1_21887, CCACVL1_17547, CCACVL1_17276, CCACVL1_17151, CCACVL1_17003, CCACVL1_16202, CCACVL1_16225, CCACVL1_15168, CCACVL1_14346, CCACVL1_12179, CCACVL1_10870, CCACVL1_10874, CCACVL1_10873, CCACVL1_10571, CCACVL1_10469, CCACVL1_08802, CCACVL1_07178, CCACVL1_07078, CCACVL1_03120
Phosphatidylinositol-mediated signaling, and 1-phosphatidylinositol-4-phosphate 5-kinase activity: CCACVL1_30626, CCACVL1_30627, CCACVL1_29377, CCACVL1_26429, CCACVL1_25977, CCACVL1_23859, CCACVL1_17547, CCACVL1_17276, CCACVL1_17151, CCACVL1_17003, CCACVL1_16202, CCACVL1_15168, CCACVL1_12179, CCACVL1_10870, CCACVL1_10874, CCACVL1_10873, CCACVL1_10469, CCACVL1_08802, CCACVL1_07178, CCACVL1_07078
Phosphatidylinositol trisphosphate phosphatase activity, and 1-phosphatidylinositol-4-phosphate 5-kinase activity: CCACVL1_29377, CCACVL1_26429, CCACVL1_23859, CCACVL1_17276, CCACVL1_17151, CCACVL1_17003, CCACVL1_12179, CCACVL1_10870, CCACVL1_10469, CCACVL1_08802, CCACVL1_07078
Mixed, incl. phosphatidylinositol-4-phosphate phosphatase activity, and Phosphoinositide 3-kinase, accessory (PIK) domain superfamily: CCACVL1_17151, CCACVL1_12179, CCACVL1_10469, CCACVL1_08802, CCACVL1_07078
Mitochondrial RNA catabolic process, and RNA exonuclease REXO1/REXO3/REXO4-like: CCACVL1_26430, CCACVL1_24994, CCACVL1_20489, CCACVL1_20261, CCACVL1_06951, CCACVL1_05630
Phosphoinositide-specific phospholipase C, efhand-like, and Phosphatidylinositol kinase: CCACVL1_30626, CCACVL1_25977, CCACVL1_16202, CCACVL1_10873, CCACVL1_07178
Synthesis of PIPs at the late endosome membrane: CCACVL1_30831, CCACVL1_24036, CCACVL1_23947, CCACVL1_23003, CCACVL1_20796, CCACVL1_20784, CCACVL1_18830, CCACVL1_18815, CCACVL1_05882, CCACVL1_05403, CCACVL1_05404
Synthesis of PIPs at the late endosome membrane: CCACVL1_30831, CCACVL1_24036, CCACVL1_20796, CCACVL1_20784, CCACVL1_18815, CCACVL1_05882
Suberin biosynthetic process, and O-acyltransferase WSD1-like: CCACVL1_27976, CCACVL1_19056, CCACVL1_16981, CCACVL1_08011, CCACVL1_01813
Inositol metabolic process, and GDP-L-galactose/GDP-D-glucose phosphorylase: CCACVL1_30182, CCACVL1_27212, CCACVL1_27211, CCACVL1_25922, CCACVL1_18930, CCACVL1_17127, CCACVL1_16798, CCACVL1_15291, CCACVL1_15071, CCACVL1_13868, CCACVL1_12820, CCACVL1_11354, CCACVL1_10880, CCACVL1_08953, CCACVL1_07822, CCACVL1_05831, CCACVL1_01982, CCACVL1_01663
Inositol biosynthetic process, and GDP-L-galactose/GDP-D-glucose phosphorylase: CCACVL1_27212, CCACVL1_27211, CCACVL1_25922, CCACVL1_18930, CCACVL1_16798, CCACVL1_15291, CCACVL1_11354, CCACVL1_10880, CCACVL1_01982, CCACVL1_01663
GDP-L-galactose/GDP-D-glucose phosphorylase: CCACVL1_27212, CCACVL1_27211, CCACVL1_16798, CCACVL1_11354, CCACVL1_01663
Inositol biosynthetic process, and Inositol bisphosphate phosphatase activity: CCACVL1_25922, CCACVL1_18930, CCACVL1_15291, CCACVL1_10880, CCACVL1_01982
Inositol trisphosphate kinase activity, and Synthesis of pyrophosphates in the cytosol: CCACVL1_30182, CCACVL1_17127, CCACVL1_15071, CCACVL1_13868, CCACVL1_12820, CCACVL1_08953, CCACVL1_05831
Androgen biosynthesis, and Phytol/farnesol kinase: CCACVL1_26067, CCACVL1_25889, CCACVL1_24671, CCACVL1_20224, CCACVL1_20219, CCACVL1_20223, CCACVL1_19541, CCACVL1_18738, CCACVL1_16748, CCACVL1_13976, CCACVL1_11740, CCACVL1_11744, CCACVL1_06819
Polyprenol reductase, and Aminoacyl-tRNA editing domain: CCACVL1_26067, CCACVL1_24671, CCACVL1_20224, CCACVL1_16748, CCACVL1_11740
Mixed, incl. Vitamin B6 metabolism, and Thiamine metabolic process: CCACVL1_29848, CCACVL1_29784, CCACVL1_29512, CCACVL1_28639, CCACVL1_28568, CCACVL1_28445, CCACVL1_28056, CCACVL1_27184, CCACVL1_26694, CCACVL1_26538, CCACVL1_25167, CCACVL1_24924, CCACVL1_24297, CCACVL1_24122, CCACVL1_24120, CCACVL1_23710, CCACVL1_21799, CCACVL1_21347, CCACVL1_20897, CCACVL1_20605, CCACVL1_19898, CCACVL1_19516, CCACVL1_19445, CCACVL1_18635, CCACVL1_18634, CCACVL1_18633, CCACVL1_18632, CCACVL1_18509, CCACVL1_18173, CCACVL1_18196, CCACVL1_17239, CCACVL1_17101, CCACVL1_16887, CCACVL1_15781, CCACVL1_15224, CCACVL1_14757, CCACVL1_14483, CCACVL1_13690, CCACVL1_13181, THI1, CCACVL1_12559, CCACVL1_12560, CCACVL1_11782, CCACVL1_10916, CCACVL1_10766, CCACVL1_10439, CCACVL1_10445, CCACVL1_08937, CCACVL1_07026, CCACVL1_05656, CCACVL1_04948, CCACVL1_04721, CCACVL1_04321, CCACVL1_03863, CCACVL1_02785, CCACVL1_01547
Mixed, incl. Synthesis of PE, and Thiamine metabolic process: CCACVL1_28639, CCACVL1_28568, CCACVL1_28445, CCACVL1_28056, CCACVL1_27184, CCACVL1_24122, CCACVL1_23710, CCACVL1_21347, CCACVL1_20897, CCACVL1_20605, CCACVL1_19898, CCACVL1_19445, CCACVL1_18635, CCACVL1_18634, CCACVL1_18633, CCACVL1_18632, CCACVL1_18509, CCACVL1_18196, CCACVL1_16887, CCACVL1_15781, CCACVL1_15224, CCACVL1_14757, CCACVL1_14483, THI1, CCACVL1_10916, CCACVL1_10766, CCACVL1_10439, CCACVL1_10445, CCACVL1_08937, CCACVL1_05656, CCACVL1_04721, CCACVL1_04321, CCACVL1_03863, CCACVL1_02785
Synthesis of PE, and Thiamine metabolic process: CCACVL1_28568, CCACVL1_28445, CCACVL1_28056, CCACVL1_27184, CCACVL1_24122, CCACVL1_23710, CCACVL1_21347, CCACVL1_20605, CCACVL1_19898, CCACVL1_18635, CCACVL1_18634, CCACVL1_18633, CCACVL1_18632, CCACVL1_18509, CCACVL1_18196, CCACVL1_16887, CCACVL1_15224, CCACVL1_14757, CCACVL1_14483, THI1, CCACVL1_10916, CCACVL1_10766, CCACVL1_10439, CCACVL1_10445, CCACVL1_08937, CCACVL1_04321, CCACVL1_03863, CCACVL1_02785
Synthesis of PE, and Pyridoxine metabolic process: CCACVL1_28056, CCACVL1_27184, CCACVL1_23710, CCACVL1_21347, CCACVL1_20605, CCACVL1_19898, CCACVL1_18635, CCACVL1_18634, CCACVL1_18633, CCACVL1_18632, CCACVL1_18509, CCACVL1_18196, CCACVL1_15224, CCACVL1_14757, CCACVL1_10439, CCACVL1_10445
CTP:phosphocholine cytidylyltransferase domain, and Choline kinase activity: CCACVL1_23710, CCACVL1_21347, CCACVL1_19898, CCACVL1_18196, CCACVL1_15224, CCACVL1_14757
Pyridoxine metabolic process, and Phosphatase PHOSPHO-type: CCACVL1_28056, CCACVL1_27184, CCACVL1_20605, CCACVL1_18632, CCACVL1_10445
Thiamine metabolic process, and Circularly permuted (CP)-type guanine nucleotide-binding (G) domain: CCACVL1_28568, CCACVL1_24122, CCACVL1_16887, CCACVL1_14483, THI1, CCACVL1_10916, CCACVL1_10766, CCACVL1_08937, CCACVL1_04321, CCACVL1_03863, CCACVL1_02785
Thiamine diphosphate metabolic process: CCACVL1_28568, CCACVL1_16887, CCACVL1_10916, CCACVL1_04321, CCACVL1_03863
Mixed, incl. Cytosolic sulfonation of small molecules, and Peptidase M28: CCACVL1_29848, CCACVL1_29784, CCACVL1_29512, CCACVL1_26694, CCACVL1_26538, CCACVL1_25167, CCACVL1_24924, CCACVL1_24297, CCACVL1_24120, CCACVL1_21799, CCACVL1_19516, CCACVL1_18173, CCACVL1_17239, CCACVL1_17101, CCACVL1_13690, CCACVL1_13181, CCACVL1_12559, CCACVL1_12560, CCACVL1_11782, CCACVL1_07026, CCACVL1_04948, CCACVL1_01547
Mixed, incl. Peptidase M28, and Sulfation: CCACVL1_29848, CCACVL1_29784, CCACVL1_29512, CCACVL1_26538, CCACVL1_25167, CCACVL1_24120, CCACVL1_19516, CCACVL1_18173, CCACVL1_17239, CCACVL1_13690, CCACVL1_11782, CCACVL1_04948, CCACVL1_01547
Mixed, incl. Metallocarboxypeptidase activity, and Glycogen debranching enzyme GlgX/isoamylase, N-terminal Early set domain: CCACVL1_29784, CCACVL1_29512, CCACVL1_19516, CCACVL1_17239, CCACVL1_13690, CCACVL1_11782, CCACVL1_04948
Glycosyltransferase family 17, and Cysteine-rich and transmembrane domain-containing protein WIH1-like: CCACVL1_24924, CCACVL1_24297, CCACVL1_17101, CCACVL1_12559, CCACVL1_12560, CCACVL1_07026
Mixed, incl. Photosystem I, and Regulator of chromosome condensation (RCC1) repeat: CCACVL1_29244, CCACVL1_28196, CCACVL1_28086, CCACVL1_28119, CCACVL1_27624, CCACVL1_26827, CCACVL1_25930, CCACVL1_25286, CCACVL1_25089, CCACVL1_24105, CCACVL1_23981, CCACVL1_23693, CCACVL1_23570, CCACVL1_22893, CCACVL1_22003, CCACVL1_21542, CCACVL1_21176, CCACVL1_20755, CCACVL1_20197, CCACVL1_18890, CCACVL1_18172, CCACVL1_16356, CCACVL1_15332, CCACVL1_14885, CCACVL1_13998, CCACVL1_13645, CCACVL1_13150, CCACVL1_12911, CCACVL1_11603, CCACVL1_11139, CCACVL1_10755, CCACVL1_10038, CCACVL1_09849, CCACVL1_09124, CCACVL1_09023, CCACVL1_07773, CCACVL1_07620, CCACVL1_07553, CCACVL1_07188, CCACVL1_06567, CCACVL1_03585, CCACVL1_03262, CCACVL1_03080, CCACVL1_02085, CCACVL1_01586, CCACVL1_00834
Mixed, incl. Photosystem I, and Photosynthetic electron transport in photosystem I: CCACVL1_29244, CCACVL1_28196, CCACVL1_28086, CCACVL1_28119, CCACVL1_27624, CCACVL1_26827, CCACVL1_25930, CCACVL1_25286, CCACVL1_24105, CCACVL1_23981, CCACVL1_23693, CCACVL1_23570, CCACVL1_22893, CCACVL1_22003, CCACVL1_21542, CCACVL1_21176, CCACVL1_20755, CCACVL1_18890, CCACVL1_18172, CCACVL1_16356, CCACVL1_15332, CCACVL1_14885, CCACVL1_13998, CCACVL1_13645, CCACVL1_13150, CCACVL1_12911, CCACVL1_11603, CCACVL1_11139, CCACVL1_10755, CCACVL1_10038, CCACVL1_09849, CCACVL1_09124, CCACVL1_07773, CCACVL1_07553, CCACVL1_07188, CCACVL1_06567, CCACVL1_03262, CCACVL1_03080, CCACVL1_02085, CCACVL1_01586, CCACVL1_00834
Photosystem I, and Photosynthetic electron transport in photosystem I: CCACVL1_29244, CCACVL1_28196, CCACVL1_28086, CCACVL1_28119, CCACVL1_27624, CCACVL1_26827, CCACVL1_25930, CCACVL1_25286, CCACVL1_24105, CCACVL1_23981, CCACVL1_23693, CCACVL1_23570, CCACVL1_22893, CCACVL1_22003, CCACVL1_21542, CCACVL1_20755, CCACVL1_18890, CCACVL1_18172, CCACVL1_16356, CCACVL1_15332, CCACVL1_14885, CCACVL1_13998, CCACVL1_12911, CCACVL1_11603, CCACVL1_11139, CCACVL1_10755, CCACVL1_10038, CCACVL1_09124, CCACVL1_07773, CCACVL1_07553, CCACVL1_07188, CCACVL1_06567, CCACVL1_03262, CCACVL1_03080, CCACVL1_01586, CCACVL1_00834
Photosystem I: CCACVL1_28196, CCACVL1_28086, CCACVL1_25930, CCACVL1_24105, CCACVL1_23693, CCACVL1_21542, CCACVL1_20755, CCACVL1_18890, CCACVL1_18172, CCACVL1_16356, CCACVL1_14885, CCACVL1_13998, CCACVL1_11139, CCACVL1_10755, CCACVL1_07773, CCACVL1_03262, CCACVL1_03080
Photosystem I: CCACVL1_28196, CCACVL1_28086, CCACVL1_25930, CCACVL1_24105, CCACVL1_23693, CCACVL1_21542, CCACVL1_18890, CCACVL1_18172, CCACVL1_16356, CCACVL1_11139, CCACVL1_07773, CCACVL1_03262
Mixed, incl. Photosystem I psaG / psaK, and Response to low light intensity stimulus: CCACVL1_28196, CCACVL1_24105, CCACVL1_21542, CCACVL1_18172, CCACVL1_16356, CCACVL1_11139, CCACVL1_03262
Mixed, incl. Photosynthetic electron transport in photosystem I, and Nitrite reductase complex [NAD(P)H]: CCACVL1_29244, CCACVL1_28119, CCACVL1_27624, CCACVL1_26827, CCACVL1_25286, CCACVL1_23981, CCACVL1_22893, CCACVL1_22003, CCACVL1_12911, CCACVL1_11603, CCACVL1_10038, CCACVL1_07553, CCACVL1_07188, CCACVL1_06567, CCACVL1_01586, CCACVL1_00834
Photosynthetic electron transport in photosystem I, and Photosynthetic NDH subunit of lumenal location 4/FKBP13-like: CCACVL1_28119, CCACVL1_27624, CCACVL1_26827, CCACVL1_23981, CCACVL1_22893, CCACVL1_11603, CCACVL1_10038, CCACVL1_07553, CCACVL1_07188, CCACVL1_00834
Photosynthetic electron transport in photosystem I: CCACVL1_28119, CCACVL1_27624, CCACVL1_22893, CCACVL1_10038, CCACVL1_00834
